Glycerophospholipid metabolism in Acidovorax soli

Class: Membrane lipid metabolism. Proteins placed by automatic annotation (unreviewed entries).

Member: glycerol-3-phosphate dehydrogenase [NAD(P)(+)] (EC 1.1.1.94); glycerol-3-phosphate dehydrogenase (NAD(+)) (EC 1.1.1.8). Genes: gpsA (SAMN05421875_102134, A0A1H3W918), gpsA (HNP48_002833, A0A7X0U9H5)
  sn-glycerol 3-phosphate + NAD(+) = dihydroxyacetone phosphate + NADH + H(+) [RHEA:11092]
  sn-glycerol 3-phosphate + NADP(+) = dihydroxyacetone phosphate + NADPH + H(+) [RHEA:11096]
